Molybdopterin biosynthesis in Pseudooceanicola spongiae

Class: Cofactor biosynthesis. Proteins placed by automatic annotation (unreviewed entries).

Member: molybdopterin synthase (EC 2.8.1.12). Genes: F3W81_19945 (A0A7L9WTY4)
  2 [molybdopterin-synthase sulfur-carrier protein]-C-terminal-Gly-aminoethanethioate + cyclic pyranopterin phosphate + H2O = molybdopterin + 2 [molybdopterin-synthase sulfur-carrier protein]-C-terminal Gly-Gly + 2 H(+) [RHEA:26333]
Member: molybdopterin molybdotransferase (EC 2.10.1.1). Genes: F3W81_02910 (A0A7L9WIX9)
  adenylyl-molybdopterin + molybdate = Mo-molybdopterin + AMP + H(+) [RHEA:35047]
Member: GTP 3',8-cyclase (EC 4.1.99.22). Genes: moaA (F3W81_07425, A0A7L9WK89)
  GTP + AH2 + S-adenosyl-L-methionine = (8S)-3',8-cyclo-7,8-dihydroguanosine 5'-triphosphate + 5'-deoxyadenosine + L-methionine + A + H(+) [RHEA:49576]
Member: cyclic pyranopterin monophosphate synthase (EC 4.6.1.17). Genes: moaC (F3W81_02915, A0A7L9WTM0)
  (8S)-3',8-cyclo-7,8-dihydroguanosine 5'-triphosphate = cyclic pyranopterin phosphate + diphosphate [RHEA:49580]
Other members. Genes: F3W81_07040 (A0A7L9WM31), moaB (F3W81_20015, A0A7L9WSR1)
